External stimuli response > toxic compounds > arsenic > glutathione-mediated detoxification > phytochelatin synthase (PCS)
Saccharum spontaneum, MapMan bin assignment (PLAZA 5.0)

Identifier: 26.7.2.3.1
Parent bin: External stimuli response > toxic compounds > arsenic > glutathione-mediated detoxification

Genes assigned to this bin (8):
Sspon.02G0042310-3P, Sspon.03G0023640-2B, Sspon.03G0023640-3C, Sspon.03G0023640-4D, Sspon.03G0023650-1A, Sspon.03G0036970-1B, Sspon.03G0036970-1P, Sspon.03G0036970-2C
